Organism: Mycolicibacterium cosmeticum. Proteins placed by automatic annotation (unreviewed entries).

Other members. Genes: BN977_02619 (W9AQN2)

Pathway: cell wall polysaccharide biosynthesis (cell wall biogenesis) in Mycolicibacterium cosmeticum.
